A KEGG organism pathway
Organism: Cylindrospermopsis curvispora (Prokaryotes > Bacteria > Cyanobacteriota > Raphidiopsis)
Derived from the reference map by orthology, which does not show that the pathway is active here.

Reaction sequence 1 (genes listed for only part of it)
1) sn-Glycerol 3-phosphate => 1-Acyl-sn-glycerol 3-phosphate. Reaction R00851. No gene is listed for this step.
2) 1-Acyl-sn-glycerol 3-phosphate => Phosphatidate. Phosphatidate + CoA <=> 1-Acyl-sn-glycerol 3-phosphate + Acyl-CoA (R02241, EC 2.3.1.51). Catalysed by 1-acyl-sn-glycerol-3-phosphate acyltransferase: IAR63_07550.
3) Phosphatidate => 1,2-Diacyl-sn-glycerol. Reaction R02239. No gene is listed for this step.
4) 1,2-Diacyl-sn-glycerol => Triacylglycerol. Triacylglycerol + CoA <=> 1,2-Diacyl-sn-glycerol + Acyl-CoA (R02251, EC 2.3.1.20). Catalysed by diacylglycerol/phytol O-acyltransferase: IAR63_03430.

Further reactions
UDP-glucose => UDP-6-sulfoquinovose. UDP-glucose + Sulfite <=> UDP-6-sulfoquinovose + H2O (R05775, EC 3.13.1.1). Catalysed by UDP-sulfoquinovose synthase: IAR63_14165.
Acyl phosphate + sn-Glycerol 3-phosphate => 1-Acyl-sn-glycerol 3-phosphate. Acyl phosphate + sn-Glycerol 3-phosphate <=> 1-Acyl-sn-glycerol 3-phosphate + Orthophosphate (R12241, EC 2.3.1.275). Catalysed by acyl phosphate:glycerol-3-phosphate acyltransferase: plsY (IAR63_09320).
1,2-Diacyl-sn-glycerol => Phosphatidate. ATP + 1,2-Diacyl-sn-glycerol <=> ADP + Phosphatidate (R02240, EC 2.7.1.107). Catalysed by diacylglycerol kinase (ATP): IAR63_15960.
1,2-Diacyl-sn-glycerol => 3-D-Glucosyl-1,2-diacylglycerol. UDP-glucose + 1,2-Diacyl-sn-glycerol <=> UDP + 3-D-Glucosyl-1,2-diacylglycerol (R02689, EC 2.4.1.336). Catalysed by 1,2-diacylglycerol 3-beta-glucosyltransferase: IAR63_06355.
3-D-Glucosyl-1,2-diacylglycerol <=> 1,2-Diacyl-3-beta-D-galactosyl-sn-glycerol (R11080, EC 5.1.3.34). Catalysed by monoglucosyldiacylglycerol epimerase: IAR63_15745.
Glycerone => Glycerone phosphate. Phosphoenolpyruvate + Glycerone <=> Pyruvate + Glycerone phosphate (R01012, EC 2.7.1.121). Catalysed by phosphoenolpyruvate---glycerone phosphotransferase subunit DhaK: dhaK (IAR63_13480); phosphoenolpyruvate---glycerone phosphotransferase subunit DhaL: dhaL (IAR63_13485).
D-Glyceraldehyde <=> D-Glycerate. D-Glyceraldehyde + NAD+ + H2O <=> D-Glycerate + NADH + H+ (R01752, EC 1.2.1.3). Catalysed by aldehyde dehydrogenase (NAD+): IAR63_08955.
D-Glycerate => 3-Phospho-D-glycerate. ATP + D-Glycerate <=> ADP + 3-Phospho-D-glycerate (R01514, EC 2.7.1.31). Catalysed by D-glycerate 3-kinase: IAR63_10785.
Acyl-[acyl-carrier protein] => Acyl phosphate. Acyl-[acyl-carrier protein] + Orthophosphate <=> Acyl phosphate + Acyl-carrier protein (R12240, EC 2.3.1.274). Catalysed by phosphate acyltransferase: plsX (IAR63_16020).

Compounds on the reference map, across all species
UDP-glucose; Acyl-CoA; sn-Glycerol 3-phosphate; D-Glucose 1-phosphate; Glycerone phosphate; Glycerol; Fatty acid; Acyl-[acyl-carrier protein]; Glycerone; 3-Phospho-D-glycerate; D-Glycerate; Phosphatidate; Triacylglycerol; D-Glyceraldehyde; 2-Phospho-D-glycerate; 1,2-Diacyl-sn-glycerol; 1-Acyl-sn-glycerol 3-phosphate; 3-Hydroxypropanal; 1-Acylglycerol; Acyl phosphate; Propane-1,3-diol; 1,2-Diacyl-3-beta-D-galactosyl-sn-glycerol; 3-D-Glucosyl-1,2-diacylglycerol; 2-Acyl-3-O-(beta-D-galactosyl)-sn-glycerol; 1,2-Diacyl-3-[3-(alpha-D-N-acetylneuraminyl)-beta-D-galactosyl]-sn-glycerol; 3-beta-D-Galactosyl-sn-glycerol; Digalactosyl-diacylglycerol; Acyl1-monogalactosyl-diacylglycerol; Diglucosyldiacylglycerol; Glycerophosphoglycoglycerolipid; Lipoteichoic acid; 1,2-Diacyl-3-alpha-D-glucosyl-sn-glycerol; alpha-Kojibiosyldiacylglycerol; UDP-6-sulfoquinovose; Sulfoquinovosyldiacylglycerol; Glycerophosphoglycoglycerolipid; Lipoteichoic acid; 1,2-Diacyl-3-O-[beta-D-galactosyl-(1->6)-beta-D-galactosyl]-sn-glycerol

This pathway is Glycerolipid metabolism - Cylindrospermopsis curvispora.
KEGG pathway ccur00561
Class: Metabolism > Lipid metabolism

Related pathways
Glycolysis / Gluconeogenesis; Fatty acid degradation; Glycerophospholipid metabolism
